Coenzyme A biosynthesis in Leuconostoc mesenteroides subsp. mesenteroides ATCC 8293

Class: Cofactor biosynthesis. Proteins placed by automatic annotation (unreviewed entries).

Sub-pathway: CoA from (R)-pantothenate
Step 3 of 5: phosphopantothenoylcysteine decarboxylase (EC 4.1.1.36); phosphopantothenate--cysteine ligase (CTP) (EC 6.3.2.5). Genes: coaBC (LEUM_1217, Q03WV7)
  N-[(R)-4-phosphopantothenoyl]-L-cysteine + H(+) = (R)-4'-phosphopantetheine + CO2 [RHEA:16793]
  (R)-4'-phosphopantothenate + L-cysteine + CTP = N-[(R)-4-phosphopantothenoyl]-L-cysteine + CMP + diphosphate + H(+) [RHEA:19397]
Step 5 of 5: dephospho-CoA kinase (EC 2.7.1.24). Genes: coaE (LEUM_0529, Q03YS8)
  3'-dephospho-CoA + ATP = ADP + CoA + H(+) [RHEA:18245]

Not placed at a step:
Other members. Genes: LEUM_1881 (Q03V17)
